5-phospho-alpha-D-ribose 1-diphosphate biosynthesis in Rugosibacter aromaticivorans

Class: Metabolic intermediate biosynthesis. Proteins placed by automatic annotation (unreviewed entries).

Sub-pathway: 5-phospho-alpha-D-ribose 1-diphosphate from D-ribose 5-phosphate (route I)
Step 1 of 1: ribose-phosphate diphosphokinase (EC 2.7.6.1). Genes: prs (PG1C_01715, A0A0C5J7A8)
  D-ribose 5-phosphate + ATP = 5-phospho-alpha-D-ribose 1-diphosphate + AMP + H(+) [RHEA:15609]
